Organism: Alkalispirochaeta alkalica. Proteins placed by automatic annotation (unreviewed entries).

Sub-pathway: L-leucine from 3-methyl-2-oxobutanoate
Step 1 of 4: 2-isopropylmalate synthase (EC 2.3.3.13). Genes: leuA (AU468_00340, A0A2S4K1L5)
  3-methyl-2-oxobutanoate + acetyl-CoA + H2O = (2S)-2-isopropylmalate + CoA + H(+) [RHEA:21524]
Step 2 of 4: 3-isopropylmalate dehydratase (EC 4.2.1.33). Genes: AU468_02075 (A0A2S4K0L0), leuC (AU468_02070, A0A2S4K0L9)
  (2R,3S)-3-isopropylmalate = (2S)-2-isopropylmalate [RHEA:32287]
Step 3 of 4: 3-isopropylmalate dehydrogenase (EC 1.1.1.85). Genes: leuB (AU468_11515, A0A2S4JHT1)
  (2R,3S)-3-isopropylmalate + NAD(+) = 4-methyl-2-oxopentanoate + CO2 + NADH [RHEA:32271]
Step 4 of 4: branched-chain-amino-acid transaminase (EC 2.6.1.42). Genes: ilvE (AU468_06205, A0A2S4JSV8)
  L-leucine + 2-oxoglutarate = 4-methyl-2-oxopentanoate + L-glutamate [RHEA:18321]
  L-isoleucine + 2-oxoglutarate = (S)-3-methyl-2-oxopentanoate + L-glutamate [RHEA:24801]
  L-valine + 2-oxoglutarate = 3-methyl-2-oxobutanoate + L-glutamate [RHEA:24813]

Pathway: L-leucine biosynthesis (amino-acid biosynthesis) in Alkalispirochaeta alkalica.
